Coenzyme A biosynthesis in Gillisella taibaishanensis

Class: Cofactor biosynthesis. Proteins placed by automatic annotation (unreviewed entries).

Sub-pathway: CoA from (R)-pantothenate
Step 1 of 5: pantothenate kinase (EC 2.7.1.33). Genes: coaA (BJF91_01990, A0A1Q9A2I5)
  (R)-pantothenate + ATP = (R)-4'-phosphopantothenate + ADP + H(+) [RHEA:16373]
Step 3 of 5: phosphopantothenoylcysteine decarboxylase (EC 4.1.1.36); phosphopantothenate--cysteine ligase (CTP) (EC 6.3.2.5). Genes: coaBC (BJF91_06810, A0A1Q9A8M4)
  N-[(R)-4-phosphopantothenoyl]-L-cysteine + H(+) = (R)-4'-phosphopantetheine + CO2 [RHEA:16793]
  (R)-4'-phosphopantothenate + L-cysteine + CTP = N-[(R)-4-phosphopantothenoyl]-L-cysteine + CMP + diphosphate + H(+) [RHEA:19397]
Step 4 of 5: pantetheine-phosphate adenylyltransferase (EC 2.7.7.3). Genes: coaD (BJF91_10020, A0A1Q9AB49)
  (R)-4'-phosphopantetheine + ATP + H(+) = 3'-dephospho-CoA + diphosphate [RHEA:19801]
Step 5 of 5: dephospho-CoA kinase (EC 2.7.1.24). Genes: coaE (BJF91_01815, A0A1Q9A2F3)
  3'-dephospho-CoA + ATP = ADP + CoA + H(+) [RHEA:18245]
